MapMan bin: External stimuli response > salinity > SOS (Salt Overly Sensitive) signalling pathway
Species: Vaccinium macrocarpon
Database: MapMan bin assignment (PLAZA 5.0)
Identifier: 26.6.1
Parent bin: External stimuli response > salinity
Child terms with annotated genes: External stimuli response > salinity > SOS (Salt Overly Sensitive) signalling pathway > SOS3-SOS2 signalling (2); External stimuli response > salinity > SOS (Salt Overly Sensitive) signalling pathway > sodium:proton antiporter (SOS1) (2); External stimuli response > salinity > SOS (Salt Overly Sensitive) signalling pathway > pyridoxal kinase (SOS4/SNO1) (1)

External stimuli response > salinity > SOS (Salt Overly Sensitive) signalling pathway > SOS3-SOS2 signalling (2):
vmacro06533, vmacro20570

External stimuli response > salinity > SOS (Salt Overly Sensitive) signalling pathway > sodium:proton antiporter (SOS1) (2):
vmacro10755, vmacro10756

External stimuli response > salinity > SOS (Salt Overly Sensitive) signalling pathway > pyridoxal kinase (SOS4/SNO1) (1):
vmacro18057
